Hydrolases: acting on acid anhydrides (EC 3.6) in the metabolic network rhea_BATDJ of Batrachochytrium dendrobatidis (strain JAM81 / FGSC 10211) (Frog chytrid fungus)

- nucleotide diphosphatase: diphosphate + dIMP + H(+) <=> dITP + H2O [generic compartment 1]. Genes: BATDEDRAFT_13412. EC 3.6.1.9
- nucleotide diphosphatase: diphosphate + a ribonucleoside 5'-phosphate <=> a ribonucleoside 5'-triphosphate + H2O [generic compartment 1]. Genes: BATDEDRAFT_13412. EC 3.6.1.9
- nucleotide diphosphatase: diphosphate + a 2'-deoxyribonucleoside 5'-phosphate <=> a 2'-deoxyribonucleoside 5'-triphosphate + H2O [generic compartment 1]. Genes: BATDEDRAFT_13412. EC 3.6.1.9
- nucleotide diphosphatase: XTP + H2O <=> XMP + diphosphate + H(+) [generic compartment 1]. Genes: BATDEDRAFT_13412. EC 3.6.1.9
- nucleotide diphosphatase: IMP + diphosphate + H(+) <=> ITP + H2O [generic compartment 1]. Genes: BATDEDRAFT_13412. EC 3.6.1.9
